Organism: Cohnella candida. Proteins placed by automatic annotation (unreviewed entries).

Sub-pathway: NH(3) and pyruvate from L-alanine
Step 1 of 1: alanine dehydrogenase (EC 1.4.1.1). Genes: ald (EAV92_09550, A0A3G3JX31)
  L-alanine + NAD(+) + H2O = pyruvate + NH4(+) + NADH + H(+) [RHEA:18405]

Pathway: L-alanine degradation via dehydrogenase pathway (amino-acid degradation) in Cohnella candida.
